Protein translocation > chloroplast > inner envelope TIC translocation system > AAA-ATPase motor complex > FtsH12-FtsHi subcomplex > component FtsHi
Capsicum annuum, MapMan bin assignment (PLAZA 5.0)

Identifier: 23.1.3.4.1.2
Parent bin: Protein translocation > chloroplast > inner envelope TIC translocation system > AAA-ATPase motor complex > FtsH12-FtsHi subcomplex

Genes assigned to this bin (5):
- CAN.G144.16
- CAN.G630.36
- CAN.G579.5
- CAN.G46.7
- CAN.G665.10
